L-isoleucine biosynthesis in Lobosporangium transversale

Class: Amino-acid biosynthesis. Proteins placed by automatic annotation (unreviewed entries).

Sub-pathway: 2-oxobutanoate from L-threonine
Step 1 of 1: threonine ammonia-lyase (EC 4.3.1.19). Genes: BCR41DRAFT_422345 (A0A1Y2GMZ6)
  L-threonine = 2-oxobutanoate + NH4(+) [RHEA:22108]

Sub-pathway: L-isoleucine from 2-oxobutanoate
Step 1 of 4: acetolactate synthase (EC 2.2.1.6). Genes: BCR41DRAFT_422186 (A0A1Y2GPJ0)
  2 pyruvate + H(+) = (2S)-2-acetolactate + CO2 [RHEA:25249]
Step 3 of 4: dihydroxy-acid dehydratase (EC 4.2.1.9). Genes: BCR41DRAFT_379916 (A0A1Y2H0M2)
  (2R)-2,3-dihydroxy-3-methylbutanoate = 3-methyl-2-oxobutanoate + H2O [RHEA:24809]
  (2R,3R)-2,3-dihydroxy-3-methylpentanoate = (S)-3-methyl-2-oxopentanoate + H2O [RHEA:27694]

Not placed at a step:
Other members. Genes: BCR41DRAFT_322090 (A0A1Y2GPH7), BCR41DRAFT_322088 (A0A1Y2GPM3), BCR41DRAFT_291291 (A0A1Y2GPS7), BCR41DRAFT_305854 (A0A1Y2GQI3)
